# TTK
Organism: Homo sapiens

Predicted complexes listed under this subunit:
B7WP89, TTK [hu.MAP3]
TTK, ABHD6, C5AR2 [hu.MAP3]
TTK, SLC18A1, CLN8 [hu.MAP3]
B7WP89, TTK, ABHD17B, SIMC1, GOLPH3L, C5AR2 [hu.MAP3]